Pathway: Peptidoglycan biosynthesis - Macrococcoides bohemicum
KEGG pathway mboe00550
Organism: Macrococcoides bohemicum (Prokaryotes > Bacteria > Bacilli > Macrococcoides)
Projected from a reference pathway through KEGG orthologs, so not all of it need apply to this organism.
Class: Metabolism > Glycan biosynthesis and metabolism

## Reactions
- UDP-N-acetyl-alpha-D-glucosamine => UDP-N-acetyl-3-(1-carboxyvinyl)-D-glucosamine. Phosphoenolpyruvate + UDP-N-acetyl-alpha-D-glucosamine <=> UDP-N-acetyl-3-(1-carboxyvinyl)-D-glucosamine + Orthophosphate (R00660, EC 2.5.1.7). Catalysed by UDP-N-acetylglucosamine 1-carboxyvinyltransferase: murA (HT586_10895), HT586_11020.
- UDP-N-acetyl-3-(1-carboxyvinyl)-D-glucosamine => UDP-N-acetylmuramate. UDP-N-acetylmuramate + NAD+ <=> UDP-N-acetyl-3-(1-carboxyvinyl)-D-glucosamine + NADH + H+ (R03191, EC 1.3.1.98). Catalysed by UDP-N-acetylmuramate dehydrogenase: HT586_03680.
- UDP-N-acetylmuramate => UDP-N-acetylmuramoyl-L-alanine. ATP + UDP-N-acetylmuramate + L-Alanine <=> ADP + Orthophosphate + UDP-N-acetylmuramoyl-L-alanine (R03193, EC 6.3.2.8). Catalysed by UDP-N-acetylmuramate--alanine ligase: HT586_08940.
- UDP-N-acetylmuramoyl-L-alanine => UDP-N-acetylmuramoyl-L-alanyl-D-glutamate. ATP + UDP-N-acetylmuramoyl-L-alanine + D-Glutamate <=> ADP + Orthophosphate + UDP-N-acetylmuramoyl-L-alanyl-D-glutamate (R02783, EC 6.3.2.9). Catalysed by UDP-N-acetylmuramoylalanine--D-glutamate ligase: HT586_05160.
- UDP-N-acetylmuramoyl-L-alanyl-D-glutamate => UDP-N-acetylmuramoyl-L-alanyl-gamma-D-glutamyl-L-lysine. ATP + UDP-N-acetylmuramoyl-L-alanyl-D-glutamate + L-Lysine <=> ADP + Orthophosphate + UDP-N-acetylmuramoyl-L-alanyl-gamma-D-glutamyl-L-lysine (R02786, EC 6.3.2.7). Catalysed by UDP-N-acetylmuramoyl-L-alanyl-D-glutamate-L-lysine ligase: HT586_04535.
- UDP-N-acetylmuramoyl-L-alanyl-gamma-D-glutamyl-L-lysine + D-Alanyl-D-alanine => UDPMurNAc(oyl-L-Ala-D-gamma-Glu-L-Lys-D-Ala-D-Ala). ATP + UDP-N-acetylmuramoyl-L-alanyl-gamma-D-glutamyl-L-lysine + D-Alanyl-D-alanine <=> ADP + Orthophosphate + UDPMurNAc(oyl-L-Ala-D-gamma-Glu-L-Lys-D-Ala-D-Ala) (R04573, EC 6.3.2.10). Catalysed by UDP-N-acetylmuramoyl-tripeptide--D-alanyl-D-alanine ligase: HT586_10815.
- UDPMurNAc(oyl-L-Ala-D-gamma-Glu-L-Lys-D-Ala-D-Ala) + di-trans,poly-cis-Undecaprenyl phosphate => MurAc(oyl-L-Ala-D-gamma-Glu-L-Lys-D-Ala-D-Ala)-diphospho-undecaprenol. UDPMurNAc(oyl-L-Ala-D-gamma-Glu-L-Lys-D-Ala-D-Ala) + di-trans,poly-cis-Undecaprenyl phosphate <=> UMP + MurAc(oyl-L-Ala-D-gamma-Glu-L-Lys-D-Ala-D-Ala)-diphospho-undecaprenol (R05629, EC 2.7.8.13). Catalysed by phospho-N-acetylmuramoyl-pentapeptide-transferase: HT586_05155.
- MurAc(oyl-L-Ala-D-gamma-Glu-L-Lys-D-Ala-D-Ala)-diphospho-undecaprenol => Undecaprenyl-diphospho-N-acetylmuramoyl-(N-acetylglucosamine)-L-alanyl-gamma-D-glutamyl-L-lysyl-D-alanyl-D-alanine. MurAc(oyl-L-Ala-D-gamma-Glu-L-Lys-D-Ala-D-Ala)-diphospho-undecaprenol + UDP-N-acetyl-alpha-D-glucosamine <=> Undecaprenyl-diphospho-N-acetylmuramoyl-(N-acetylglucosamine)-L-alanyl-gamma-D-glutamyl-L-lysyl-D-alanyl-D-alanine + UDP (R05662, EC 2.4.1.227). Catalysed by UDP-N-acetylglucosamine--N-acetylmuramyl-(pentapeptide) pyrophosphoryl-undecaprenol N-acetylglucosamine transferase: HT586_06785.
- Undecaprenyl-diphospho-N-acetylmuramoyl-(N-acetylglucosamine)-L-alanyl-gamma-D-glutamyl-L-lysyl-D-alanyl-D-alanine => Undecaprenyl-diphospho-N-acetylmuramoyl-(N-acetylglucosamine)-L-alanyl-D-isoglutaminyl-L-lysyl-D-alanyl-D-alanine. ATP + Undecaprenyl-diphospho-N-acetylmuramoyl-(N-acetylglucosamine)-L-alanyl-gamma-D-glutamyl-L-lysyl-D-alanyl-D-alanine + Ammonia <=> ADP + Orthophosphate + Undecaprenyl-diphospho-N-acetylmuramoyl-(N-acetylglucosamine)-L-alanyl-D-isoglutaminyl-L-lysyl-D-alanyl-D-alanine (R05030, EC 6.3.5.13). Catalysed by lipid II isoglutaminyl synthase (glutamine-hydrolysing): HT586_10110; lipid II isoglutaminyl synthase (glutamine-hydrolysing): HT586_10115.
- Undecaprenyl-diphospho-N-acetylmuramoyl-(N-acetylglucosamine)-L-alanyl-D-isoglutaminyl-L-lysyl-D-alanyl-D-alanine => Undecaprenyl-diphospho-N-acetylmuramoyl-(N-acetylglucosamine)-L-alanyl-D-isoglutaminyl-L-lysyl-(glycyl)-D-alanyl-D-alanine. Glycyl-tRNA(Gly) + Undecaprenyl-diphospho-N-acetylmuramoyl-(N-acetylglucosamine)-L-alanyl-D-isoglutaminyl-L-lysyl-D-alanyl-D-alanine <=> tRNA(Gly) + Undecaprenyl-diphospho-N-acetylmuramoyl-(N-acetylglucosamine)-L-alanyl-D-isoglutaminyl-L-lysyl-(glycyl)-D-alanyl-D-alanine (R08776, EC 2.3.2.16). Catalysed by peptidoglycan pentaglycine glycine transferase (the first glycine): HT586_01555.
- Undecaprenyl-diphospho-N-acetylmuramoyl-(N-acetylglucosamine)-L-alanyl-D-isoglutaminyl-L-lysyl-(glycyl)-D-alanyl-D-alanine => Undecaprenyl-diphospho-N-acetylmuramoyl-(N-acetylglucosamine)-L-alanyl-D-isoglutaminyl-L-lysyl-(glycyl)3-D-alanyl-D-alanine. 2 Glycyl-tRNA(Gly) + Undecaprenyl-diphospho-N-acetylmuramoyl-(N-acetylglucosamine)-L-alanyl-D-isoglutaminyl-L-lysyl-(glycyl)-D-alanyl-D-alanine <=> 2 tRNA(Gly) + Undecaprenyl-diphospho-N-acetylmuramoyl-(N-acetylglucosamine)-L-alanyl-D-isoglutaminyl-L-lysyl-(glycyl)3-D-alanyl-D-alanine (R08777, EC 2.3.2.17). Catalysed by peptidoglycan pentaglycine glycine transferase (the second and third glycine): HT586_06620.
- Undecaprenyl-diphospho-N-acetylmuramoyl-(N-acetylglucosamine)-L-alanyl-D-isoglutaminyl-L-lysyl-(glycyl)3-D-alanyl-D-alanine => Undecaprenyl-diphospho-N-acetylmuramoyl-(N-acetylglucosamine)-L-alanyl-D-isoglutaminyl-L-lysyl-(glycyl)5-D-alanyl-D-alanine. 2 Glycyl-tRNA(Gly) + Undecaprenyl-diphospho-N-acetylmuramoyl-(N-acetylglucosamine)-L-alanyl-D-isoglutaminyl-L-lysyl-(glycyl)3-D-alanyl-D-alanine <=> 2 tRNA(Gly) + Undecaprenyl-diphospho-N-acetylmuramoyl-(N-acetylglucosamine)-L-alanyl-D-isoglutaminyl-L-lysyl-(glycyl)5-D-alanyl-D-alanine (R08778, EC 2.3.2.18). Catalysed by peptidoglycan pentaglycine glycine transferase (the fourth and fifth glycine): HT586_06625.
- UDP-N-acetylmuramoyl-L-alanyl-gamma-D-glutamyl-meso-2,6-diaminopimelate + D-Alanyl-D-alanine => UDP-N-acetylmuramoyl-L-alanyl-D-glutamyl-6-carboxy-L-lysyl-D-alanyl-D-alanine. ATP + UDP-N-acetylmuramoyl-L-alanyl-gamma-D-glutamyl-meso-2,6-diaminopimelate + D-Alanyl-D-alanine <=> ADP + Orthophosphate + UDP-N-acetylmuramoyl-L-alanyl-D-glutamyl-6-carboxy-L-lysyl-D-alanyl-D-alanine (R04617, EC 6.3.2.10). Catalysed by UDP-N-acetylmuramoyl-tripeptide--D-alanyl-D-alanine ligase: HT586_10815.
- UDP-N-acetylmuramoyl-L-alanyl-D-glutamyl-6-carboxy-L-lysyl-D-alanyl-D-alanine + di-trans,poly-cis-Undecaprenyl phosphate => Undecaprenyl-diphospho-N-acetylmuramoyl-L-alanyl-D-glutamyl-meso-2,6-diaminopimeloyl-D-alanyl-D-alanine. UDP-N-acetylmuramoyl-L-alanyl-D-glutamyl-6-carboxy-L-lysyl-D-alanyl-D-alanine + di-trans,poly-cis-Undecaprenyl phosphate <=> UMP + Undecaprenyl-diphospho-N-acetylmuramoyl-L-alanyl-D-glutamyl-meso-2,6-diaminopimeloyl-D-alanyl-D-alanine (R05630, EC 2.7.8.13). Catalysed by phospho-N-acetylmuramoyl-pentapeptide-transferase: HT586_05155.
- Undecaprenyl-diphospho-N-acetylmuramoyl-L-alanyl-D-glutamyl-meso-2,6-diaminopimeloyl-D-alanyl-D-alanine => Undecaprenyl-diphospho-N-acetylmuramoyl-(N-acetylglucosamine)-L-alanyl-D-glutamyl-meso-2,6-diaminopimeloyl-D-alanyl-D-alanine. Undecaprenyl-diphospho-N-acetylmuramoyl-L-alanyl-D-glutamyl-meso-2,6-diaminopimeloyl-D-alanyl-D-alanine + UDP-N-acetyl-alpha-D-glucosamine <=> Undecaprenyl-diphospho-N-acetylmuramoyl-(N-acetylglucosamine)-L-alanyl-D-glutamyl-meso-2,6-diaminopimeloyl-D-alanyl-D-alanine + UDP (R05032, EC 2.4.1.227). Catalysed by UDP-N-acetylglucosamine--N-acetylmuramyl-(pentapeptide) pyrophosphoryl-undecaprenol N-acetylglucosamine transferase: HT586_06785.
- UDP-N-acetyl-3-(1-carboxyvinyl)-D-glucosamine => UDP-N-acetylmuramate. UDP-N-acetylmuramate + NADP+ <=> UDP-N-acetyl-3-(1-carboxyvinyl)-D-glucosamine + NADPH + H+ (R03192, EC 1.3.1.98). Catalysed by UDP-N-acetylmuramate dehydrogenase: HT586_03680.
- D-Alanine <=> D-Alanyl-D-alanine. ATP + 2 D-Alanine <=> ADP + Orthophosphate + D-Alanyl-D-alanine (R01150, EC 6.3.2.4). Catalysed by D-alanine-D-alanine ligase: HT586_10820.
- di-trans,poly-cis-Undecaprenol => di-trans,poly-cis-Undecaprenyl phosphate. ATP + di-trans,poly-cis-Undecaprenol <=> ADP + di-trans,poly-cis-Undecaprenyl phosphate (R05626, EC 2.7.1.66). Catalysed by undecaprenol kinase: HT586_07855.
- trans,trans-Farnesyl diphosphate => di-trans,poly-cis-Undecaprenyl diphosphate. trans,trans-Farnesyl diphosphate + 8 Isopentenyl diphosphate <=> di-trans,poly-cis-Undecaprenyl diphosphate + 8 Diphosphate (R06447, EC 2.5.1.31). Catalysed by undecaprenyl diphosphate synthase: HT586_05835.
- di-trans,poly-cis-Undecaprenyl diphosphate => di-trans,poly-cis-Undecaprenyl phosphate. di-trans,poly-cis-Undecaprenyl diphosphate + H2O <=> di-trans,poly-cis-Undecaprenyl phosphate + Orthophosphate (R05627, EC 3.6.1.27). Catalysed by undecaprenyl-diphosphatase: HT586_03445.

## Other genes on the map
- HT586_05010: FtsW/RodA/SpoVE family cell cycle protein [K03588; EC 2.4.99.28]
- HT586_10825: FtsW/RodA/SpoVE family cell cycle protein [K05837; EC 2.4.99.28]
- HT586_01455: D-alanyl-D-alanine carboxypeptidase [K07258; EC 3.4.16.4]
- HT586_00630: M15 family metallopeptidase [K07260; EC 3.4.17.14]
- HT586_10235: M15 family metallopeptidase [K07260; EC 3.4.17.14]
- HT586_10240: D-alanyl-D-alanine carboxypeptidase family protein [K07260; EC 3.4.17.14]
- HT586_10005: glycosyltransferase [K04478; EC 2.4.99.28]
- HT586_05150: penicillin-binding protein [K12552; EC 3.4.-.-]
- HT586_07745: penicillin-binding protein 2 [K12553; EC 3.4.-.-]
- mecD (HT586_00310): PBP2a family beta-lactam-resistant peptidoglycan transpeptidase MecD [K02545; EC 3.4.16.4]
- HT586_08890: penicillin-binding protein [K03693]
